One subsystem of AGORA2 Collinsella aerofaciens ERR2230156, a genome-scale metabolic model of Collinsella aerofaciens ERR2230156, version 2.01: 9 reactions and 13 genes.

reaction | equation | compartment | EC | gene rule | PMID
Carbamoyl-Phosphate Synthase (Glutamine-Hydrolysing) | 2 ATP + L-glutamine + H2O + Bicarbonate => 2 ADP + Carbamoyl phosphate + L-glutamate + 2 H+ + phosphate | cytosol | 6.3.5.5 | ERR2230156.contigs.RAST.CDS.1473 and ERR2230156.contigs.RAST.CDS.1474 | -
aspartate carbamoyltransferase | L-aspartate + Carbamoyl phosphate => N-Carbamoyl-L-aspartate + H+ + phosphate | cytosol | 2.1.3.2 | ERR2230156.contigs.RAST.CDS.1698 | -
Dihydroorotase | (S)-dihydroorotate + H2O <=> N-Carbamoyl-L-aspartate + H+ | cytosol | 3.5.2.3 | ERR2230156.contigs.RAST.CDS.1699 | -
CTP Synthase (Glutamine) | ATP + L-glutamine + H2O + UTP => ADP + CTP + L-glutamate + 2 H+ + phosphate | cytosol | 6.3.4.2 | ERR2230156.contigs.RAST.CDS.760 | -
dihydoorotic acid dehydrogenase (quinone8) | (S)-dihydroorotate + Ubiquinone-8 => Orotate + Ubiquinol-8 | cytosol | 1.3.5.2 | ERR2230156.contigs.RAST.CDS.1701 and ERR2230156.contigs.RAST.CDS.1700 | -
Orotidine-5-phosphate pyrophosphate phosphoribosyltransferase | Orotate + 5-Phospho-alpha-D-ribose 1-diphosphate => Orotidine 5-phosphate + Diphosphate | cytosol | 2.4.2.10 | ERR2230156.contigs.RAST.CDS.698 | -
Orotidine-5-Phosphate Decarboxylase | H+ + Orotidine 5-phosphate => CO2 + UMP | cytosol | 4.1.1.23 | ERR2230156.contigs.RAST.CDS.1702 | -
dihydroorotic acid (menaquinone-8) | (S)-dihydroorotate + Menaquinone 8 => Menaquinol 8 + Orotate | cytosol | 1.3.5.2 | ERR2230156.contigs.RAST.CDS.1701 and ERR2230156.contigs.RAST.CDS.1700 | -
yUMP synthetase | alpha-D-Ribose 5-phosphate + uracil <=> H2O + Pseudouridine 5-phosphate | cytosol | 4.2.1.70 | (ERR2230156.contigs.RAST.CDS.505 and ERR2230156.contigs.RAST.CDS.1906) or (ERR2230156.contigs.RAST.CDS.1919 and unknown gene and ERR2230156.contigs.RAST.CDS.1772 and unknown genes | -

Genes: ERR2230156.contigs.RAST.CDS.1698, ERR2230156.contigs.RAST.CDS.1473, ERR2230156.contigs.RAST.CDS.1474, ERR2230156.contigs.RAST.CDS.760, ERR2230156.contigs.RAST.CDS.1701, ERR2230156.contigs.RAST.CDS.1700, ERR2230156.contigs.RAST.CDS.1699, ERR2230156.contigs.RAST.CDS.1702, ERR2230156.contigs.RAST.CDS.698, ERR2230156.contigs.RAST.CDS.505, ERR2230156.contigs.RAST.CDS.1906, ERR2230156.contigs.RAST.CDS.1919, ERR2230156.contigs.RAST.CDS.1772

Subsystem: Pyrimidine synthesis